Carbohydrate-active enzymes of one genome, by CAZy family (locus or protein name [GenBank protein]).
Glycoside Hydrolases (GH) in 7 proteins; GlycosylTransferases (GT) in 19 proteins; Polysaccharide Lyases (PL) in 1 proteins; Carbohydrate Esterases (CE) in 1 proteins; Carbohydrate-Binding Modules (CBM) in 3 proteins

GH25
  I6I31_04590 [QQB99139.1]
GH32
  I6I31_00245 [QQB98564.1]
GH73
  I6I31_10850 [QQB98450.1]
  I6I31_07470 [QQB97883.1]
  I6I31_03240 [QQB98984.1]
  I6I31_01455 [QQB98746.1]
GHnc
  I6I31_00515 [QQB98598.1]
GT2
  I6I31_06260 [QQB97704.1]
  I6I31_01775 [QQB98790.1]
  I6I31_05985 [QQB97665.1]
  I6I31_03035 [QQB98954.1]
GT4
  I6I31_05590 [QQB99276.1]
  I6I31_03015 [QQB99319.1]
  I6I31_03040 [QQB98955.1]
  I6I31_03780 (GtfA) [QQB99034.1]
  I6I31_01755 [QQB98787.1]
  I6I31_09405 (BshA) [QQB98202.1]
GT8
  I6I31_03775 (GtfB) [QQB99033.1]
GT26
  I6I31_05965 [QQB97662.1]
GT28
  I6I31_09220 [QQB98173.1]
  I6I31_07315 [QQB97862.1]
GT51
  I6I31_11345 (SgtB) [QQB98499.1]
  I6I31_09365 [QQB98194.1]
  I6I31_10615 [QQB98412.1]
GT119
  I6I31_07790 [QQB97944.1]
  I6I31_00465 [QQB98590.1]
PL8
  I6I31_03920 [QQB99049.1]
CE9
  I6I31_06245 (NagA) [QQB97702.1]
CBM50
  I6I31_09505 (EbpS) [QQB98220.1]
CBM50+CBM50
  I6I31_04965 [QQB99194.1]
  I6I31_06070 [QQB97680.1]

This is Staphylococcus saccharolyticus FDAARGOS_1074.